Organism: Actinomadura geliboluensis. Proteins placed by automatic annotation (unreviewed entries).

Sub-pathway: 7,8-dihydroneopterin triphosphate from GTP
Step 1 of 1: GTP cyclohydrolase I (EC 3.5.4.16). Genes: folE (ETD96_22835, A0A5S4GRF9)
  GTP + H2O = 7,8-dihydroneopterin 3'-triphosphate + formate + H(+) [RHEA:17473]

Pathway: 7,8-dihydroneopterin triphosphate biosynthesis (cofactor biosynthesis) in Actinomadura geliboluensis.
